Coenzyme A biosynthesis in Actinomadura rubteroloni

Class: Cofactor biosynthesis. Proteins placed by automatic annotation (unreviewed entries).

Sub-pathway: CoA from (R)-pantothenate
Step 1 of 5: pantothenate kinase (EC 2.7.1.33). Genes: coaX (BTM25_12610, A0A2P4UP90)
  (R)-pantothenate + ATP = (R)-4'-phosphopantothenate + ADP + H(+) [RHEA:16373]
Step 3 of 5: phosphopantothenoylcysteine decarboxylase (EC 4.1.1.36); phosphopantothenate--cysteine ligase (CTP) (EC 6.3.2.5). Genes: coaBC (BTM25_26920, A0A2P4UG78)
  N-[(R)-4-phosphopantothenoyl]-L-cysteine + H(+) = (R)-4'-phosphopantetheine + CO2 [RHEA:16793]
  (R)-4'-phosphopantothenate + L-cysteine + CTP = N-[(R)-4-phosphopantothenoyl]-L-cysteine + CMP + diphosphate + H(+) [RHEA:19397]
Step 4 of 5: pantetheine-phosphate adenylyltransferase (EC 2.7.7.3). Genes: coaD (BTM25_31870, A0A2P4UHS3)
  (R)-4'-phosphopantetheine + ATP + H(+) = 3'-dephospho-CoA + diphosphate [RHEA:19801]
Step 5 of 5: dephospho-CoA kinase (EC 2.7.1.24). Genes: coaE (BTM25_25480, A0A2P4UFU7)
  3'-dephospho-CoA + ATP = ADP + CoA + H(+) [RHEA:18245]
